Organism: Vanilla planifolia
Source: MapMan bin assignment (PLAZA 5.0)

Genes assigned to this bin (2):
- HPP92_017192
- HPP92_027340

MapMan bin: Cell cycle organisation > mitosis and meiosis > sister chromatid separation > cohesin regulator complex > component SCC3
Identifier: 13.3.4.1.5
Parent bin: Cell cycle organisation > mitosis and meiosis > sister chromatid separation > cohesin regulator complex
